One subsystem of AGORA2 Dorea formicigenerans ERR1204069, a genome-scale metabolic model of Dorea formicigenerans ERR1204069, version 2.01: 11 reactions and 8 genes.

1. DCMP Deaminase, EC 3.5.4.12
   dCMP + Water + proton <=> dUMP + Ammonium  (cytosol)
   Genes: ERR1204069.contigs.RAST.CDS.1418

2. 5-Nucleotidase (dUMP), EC 3.1.3.5, 3.1.3.89
   dUMP + Water => Deoxyuridine + hydrogenphosphate  (cytosol)
   Genes: ERR1204069.contigs.RAST.CDS.168

3. DUTP Diphosphatase, EC 3.6.1.-, 3.6.1.23, 3.6.1.9
   dUTP + Water => dUMP + proton + Diphosphate  (cytosol)
   Genes: ERR1204069.contigs.RAST.CDS.1311 or ERR1204069.contigs.RAST.CDS.2115

4. 5-Nucleotidase (dCMP), EC 3.1.3.5, 3.1.3.89
   dCMP + Water => Deoxycytidine + hydrogenphosphate  (cytosol)
   Genes: ERR1204069.contigs.RAST.CDS.168

5. Deoxycytidine Deaminase, EC 3.5.4.5
   Deoxycytidine + Water + proton => Deoxyuridine + Ammonium  (cytosol)
   Genes: ERR1204069.contigs.RAST.CDS.2956

6. 5-Nucleotidase (CMP), EC 3.1.3.5, 3.1.3.91
   CMP + Water => Cytidine + hydrogenphosphate  (cytosol)
   Genes: ERR1204069.contigs.RAST.CDS.168

7. Cytidine Deaminase, EC 3.5.4.5
   Cytidine + Water + proton => Ammonium + Uridine  (cytosol)
   Genes: ERR1204069.contigs.RAST.CDS.2956

8. Pyrimidine-Nucleoside Phosphorylase (Uracil), EC 2.4.2.2, 2.4.2.3
   hydrogenphosphate + Uridine <=> alpha-D-Ribose 1-phosphate + uracil  (cytosol)
   Genes: ERR1204069.contigs.RAST.CDS.2312

9. 5-Nucleotidase (dTMP), EC 3.1.3.35, 3.1.3.5, 3.1.3.89
   dTMP + Water => hydrogenphosphate + Thymidine  (cytosol)
   Genes: ERR1204069.contigs.RAST.CDS.168

10. P1,P4-Bis(5-nucleosyl)-tetraphosphate nucleotidohydrolase, EC 3.6.1.17
   Water + P1,P4-Bis(5-uridyl) tetraphosphate; UppppU <=> 2 proton + UMP + UTP  (cytosol)
   Genes: ERR1204069.contigs.RAST.CDS.2489 or ERR1204069.contigs.RAST.CDS.1434

11. 5-Nucleotidase (UMP), EC 3.1.3.5
   Water + UMP => hydrogenphosphate + Uridine  (cytosol)
   Genes: ERR1204069.contigs.RAST.CDS.168

Subsystem: Pyrimidine catabolism